Organism: Lautropia mirabilis ATCC 51599
Category: Metabolite Pathway / Metabolic
Propagated by homology from SMP0000791

## Description
L-Alanine is an essential component of both proteins and Peptidoglycan. Peptidoglycan also contain about three molecules of D-alanine for every L-alanine, comprising of only about 10% of the total alanine synthesized flowing into peptidoglycan. (More info can be found at L-alanine metabolism pathway: PW000788 or SMP0000810) In this pathway, D-amino acid dehydrogenase degrades D-alanine to form pyruvate, pyruvate then serving as a source of carbon for central metabolism. D-alanine can be formed by either biosynthetic alanine racemase or catabolic alanine racemase. D-alanine is required for forming cell wall peptidoglycan (murein). D-alanine is metabolized by ATP driven D-alanine ligase A and B resulting in D-alanyl-D-alanine. This product is incorporated into peptidoglycan biosynthesis.

## Reactions among these elements
1. D-Alanine + Water + an electron-transfer quinone => Ammonium + Pyruvic acid + electron-transfer quinol; catalysed by D-amino acid dehydrogenase

## Compounds and other labels in the diagram
1,6-Anhydrous-N-Acetylmuramyl-tetrapeptide; 1,6-Anhydrous-N-Acetylmuramyl-tripeptide; Adenosine diphosphate; Adenosine triphosphate; Ammonium; an electron-transfer quinone; Aspartate; D-Alanine; D-Alanyl-D-alanine; electron-transfer quinol; L-Alanine;  L-Glutamate; Ornithine; Phosphate; Pyruvic acid; Water

Pathway: D-Alanine Metabolism (SMP0379466)